A KEGG organism pathway
Organism: Callithrix jacchus (white-tufted-ear marmoset) (Eukaryotes > Animals > Mammals > Primates)
Derived from the reference map by orthology, which does not show that the pathway is active here.

## Interactions and regulation (reference wiring, genes placed by orthology)
  Key: -> activation, -| inhibition, => induced expression, =| repressed expression, --- binding, -+- dissociation, ..> indirect effect, -/- lost interaction, ... state change.
  DCHS2/DCHS1 -> the complex of WWC1 + NF2 + FRMD1/FRMD6 (indirect effect)
  RASSF1 -> STK3
  STK3 -> LATS1/LATS2; MOB1A/MOB1B (phosphorylation)
  LATS1/LATS2 -| YAP1/WWTR1 (phosphorylation)
  RASSF6 -| STK3
  FAT4 -> the complex of WWC1 + NF2 + FRMD1/FRMD6 (indirect effect)
  CSNK1E -> the complex of WWC1 + NF2 + FRMD1/FRMD6 (indirect effect)
  WWC1 -> the complex of SAV1 + STK3 (indirect effect)
  RASSF2/RASSF4 -| STK3
  LATS1/LATS2 -| YAP1 (phosphorylation)
  AJUBA/LIMD1/WTIP -| SAV1; LATS1/LATS2
  YAP1/WWTR1 --- TEAD4 group (TEAD4, TEAD1, TEAD2, TEAD3)
  DCHS2/DCHS1 -> the complex of WWC1 + NF2 (indirect effect)
  FAT4 -> the complex of WWC1 + NF2 (indirect effect)
  CSNK1E -> the complex of WWC1 + NF2 (indirect effect)
  WWC1 -> the complex of SAV1 + STK3 (indirect effect)
  YAP1 --- TEAD4 group
  LATS1/LATS2 -| YAP1
  PAK1 -> TEAD4 group (indirect effect)

## Genes
  PAK1 (100392970): serine/threonine-protein kinase PAK 1 [K04409; EC 2.7.11.1]
  STK3 (100387692): serine/threonine-protein kinase 3 isoform X1 [K04412]
  MOB1A (100402887): MOB kinase activator 1A isoform X1 [K06685]
  MOB1B (103792004): MOB kinase activator 1B isoform X7 [K06685]
  LATS1 (100410314): serine/threonine-protein kinase LATS1 isoform X1 [K08791; EC 2.7.11.1]
  LATS2 (100414392): serine/threonine-protein kinase LATS2 isoform X1 [K08791; EC 2.7.11.1]
  CSNK1E (100407384): casein kinase I isoform X1 [K08960; EC 2.7.11.1]
  TEAD4 (100386200): transcriptional enhancer factor TEF-3 isoform X1 [K09448]
  TEAD1 (100396329): transcriptional enhancer factor TEF-1 isoform X1 [K09448]
  TEAD2 (100409116): transcriptional enhancer factor TEF-4 isoform X1 [K09448]
  TEAD3 (100412927): transcriptional enhancer factor TEF-5 isoform X1 [K09448]
  RASSF1 (100407858): ras association domain-containing protein 1 isoform X1 [K09850]
  RASSF2 (100399551): Ras association domain-containing protein 2/4 [K09851]
  RASSF4 (100406224): Ras association domain-containing protein 2/4 [K09851]
  RASSF6 (100390956): ras association domain-containing protein 6 isoform X1 [K09854]
  DCHS2 (100400245): protocadherin-23 [K16507]
  DCHS1 (100412399): protocadherin-16 [K16507]
  FAT4 (100398546): protocadherin Fat 4 isoform X1 [K16669]
  AJUBA (100392345): LIM domain-containing protein ajuba isoform X1 [K16682]
  LIMD1 (100394908): LIM domain-containing protein 1 [K16682]
  WTIP (100399549): Wilms tumor protein 1-interacting protein [K16682]
  NF2 (100413257): merlin isoform X1 [K16684]
  WWC1 (100413386): protein KIBRA isoform X1 [K16685]
  SAV1 (100415144): protein salvador homolog 1 [K16686]
  YAP1 (100393920): transcriptional coactivator YAP1 isoform X4 [K16687]
  WWTR1 (100401831): WW domain-containing transcription regulator protein 1 isoform X2 [K16820]
  FRMD1 (100396879): LOW QUALITY PROTEIN: FERM domain-containing protein 1 [K16821]
  FRMD6 (100391018): FERM domain-containing protein 6 isoform X1 [K16822]

Name of this pathway: Hippo signaling pathway - multiple species - Callithrix jacchus (white-tufted-ear marmoset)
KEGG pathway cjc04392
Class: Environmental Information Processing > Signal transduction

Hippo signaling pathways control diverse aspects of cell proliferation, survival, and morphogenesis in eukaryotes. The core organization of these networks is conserved over a billion years of evolution, with related forms described in animals and fungi. In Drosophila and mammals, Hippo/MST co-operate with Mats/Mob1 and Salvador/WW45 to activate Warts/LATS, which negatively regulates Yorkie/YAP. Yorkie/YAP interact with Scalloped/TEAD to promote gene transcriptions and control organ size through the balance between cell proliferation and apoptosis. In C. elegans, WTS-1 YAP-1 EGL-44 axis is conserved and regulates thermotolerance and healthy lifespan. In S. cerevisiae, the LATS-related Dbf2 or Dbf20 kinase in complex with Mob1 controls mitotic exit and cytokinesis, and the Hippo/MST family of kinases, STE-20, modulates Tec1, the putative yeast TEAD ortholog.
